MapMan bin: PS > calvin cycle > RPE
Species: Chlamydomonas reinhardtii
Database: MapMan bin assignment (MapMan 3, JGI v5.5)
Identifier: 1.3.11
Parent bin: PS > calvin cycle

Genes assigned to this bin (1):
- CHLRE_12g511900v5 (uncharacterized protein)
